Organism: Vibrio gazogenes DSM 21264 = NBRC 103151. Proteins placed by automatic annotation (unreviewed entries).

Sub-pathway: D-alanine from L-alanine
Step 1 of 1: alanine racemase (EC 5.1.1.1). Genes: SAMN02745781_02070 (A0A1M5AXN8)
  L-alanine = D-alanine [RHEA:20249]

Pathway: D-alanine biosynthesis (amino-acid biosynthesis) in Vibrio gazogenes DSM 21264 = NBRC 103151.
